# Peroxisome - Citrobacter braakii
KEGG pathway cbra04146
Organism: Citrobacter braakii (Prokaryotes > Bacteria > Enterobacteria > Citrobacter)
Genes are placed on KEGG's reference pathway by orthology. The organism may not use every step.
Class: Cellular Processes > Transport and catabolism

[Genes]
- A6J81_06365: long-chain-fatty-acid--CoA ligase FadD [K01897; EC 6.2.1.3]
- A6J81_15705: NAD(+) diphosphatase [K03426; EC 3.6.1.22]
- A6J81_06510: NADP-dependent isocitrate dehydrogenase [K00031; EC 1.1.1.42]
- A6J81_02755: catalase HPII [K03781; EC 1.11.1.6]
- A6J81_03545: superoxide dismutase [Cu-Zn] SodC2 [K04565; EC 1.15.1.1]
- A6J81_03500: superoxide dismutase [Fe] [K04564; EC 1.15.1.1]
- A6J81_16205: superoxide dismutase [Mn] [K04564; EC 1.15.1.1]
